One subsystem of 9601 (GEMsforTrophicLevels), a genome-scale metabolic model of Pongo abelii: 36 reactions and 20 genes.

- H+ + NADPH + O2 + pregnenolone → 17alpha-hydroxypregnenolone + H2O + NADP+ in the endoplasmic reticulum. HMR_1945 (EC 1.14.99.9), encoded by CYP17A1.
- 17alpha-hydroxypregnenolone + NADPH + O2 ⇌ acetate + dehydroepiandrosterone + H2O + NADP+ in the endoplasmic reticulum. HMR_1960 (EC 1.14.99.-), encoded by CYP17A1 or ENSPPYG00000003878. PMID 7578007, 10049998.
- dehydroepiandrosterone + NAD+ → 5-androstene-3,17-dione + H+ + NADH in the endoplasmic reticulum. 3Beta-Hydroxy-Delta5-Steroid Dehydrogenase (EC 1.1.1.145), encoded by HSD3B1.
- 5-androstene-3,17-dione + H+ + NAD+ → 4-androstene-3,17-dione + NADH in the endoplasmic reticulum. Steroid Delta-Isomerase (EC 5.3.3.1), encoded by HSD3B1. PMID 2243100, 9536209.
- 4-androstene-3,17-dione + H+ + NADPH → NADP+ + testosterone in the endoplasmic reticulum. HMR_1974 (EC 1.1.1.62, 1.1.1.64), encoded by HSD17B7 or HSD17B12 or LOC100458219 or HSD17B2 or LOC100456666 or HSD17B11 or HSD17B8 or HSD17B3. PMID 10049998.
- H+ + NADPH + testosterone → 5-alpha-dihydrotestosterone + NADP+ in the endoplasmic reticulum. HMR_1977 (EC 1.3.1.22), encoded by SRD5A2 or SRD5A3 or ENSPPYG00000015333. PMID 2339109, 1944596, 9208814, 17986282, 9536209.
- 5-alpha-dihydrotestosterone + NADH ⇌ androstenediol + H+ + NAD+ in the endoplasmic reticulum. HMR_2024 (EC 1.1.1.145), encoded by HSD3B1. PMID 11134149, 10487690.
- 5-alpha-dihydrotestosterone + H+ + sulfate ⇌ H2O + 5alpha-dihydrotestosterone-sulfate in the endoplasmic reticulum. Steryl-Sulfatase (EC 3.1.6.2), encoded by STS. PMID 11886493.
- 4-androstene-3,17-dione + H+ + NADPH ⇌ 5alpha-androstane-3,17-dione + NADP+ in the endoplasmic reticulum. HMR_2015 (EC 1.3.1.22), encoded by SRD5A2 or SRD5A3 or ENSPPYG00000015333.
- 5alpha-androstane-3,17-dione + H+ + NADH → androsterone + NAD+ in the endoplasmic reticulum. HMR_2017 (EC 1.1.1.209, 1.1.1.213, 1.1.1.50), encoded by AKR1C3 or AKR1C4.
- androsterone + H+ + sulfate ⇌ H2O + androsterone sulfate in the endoplasmic reticulum. Steryl-Sulfatase (EC 3.1.6.2), encoded by STS. PMID 2969800.
- 5alpha-androstane-3,17-dione + H+ + NADPH → androsterone + NADP+ in the endoplasmic reticulum. HMR_2019 (EC 1.1.1.209, 1.1.1.213, 1.1.1.50), encoded by AKR1C3 or AKR1C4.
- androsterone sulfate + H2O ⇌ androsterone + H+ + sulfate in the cytosol. HMR_2020 (EC 3.1.6.2), encoded by STS. PMID 2969800.
- 5-alpha-dihydrotestosterone + H+ + sulfate ⇌ 5alpha-dihydrotestosterone-sulfate + H2O in the cytosol. HMR_2025 (EC 3.1.6.2), encoded by STS. PMID 11886493.
- H+ + NAD+ + androstenediol ⇌ NADH + 5-alpha-dihydrotestosterone in the mitochondria. 3Beta-Hydroxy-Delta5-Steroid Dehydrogenase (EC 1.1.1.145), encoded by HSD3B1. PMID 10487690, 11134149.
- H+ + sulfate + 5-alpha-dihydrotestosterone ⇌ H2O + 5alpha-dihydrotestosterone-sulfate in the lysosome. Steryl-Sulfatase (EC 3.1.6.2), encoded by STS. PMID 11886493.
- H+ + sulfate + androsterone ⇌ H2O + androsterone sulfate in the lysosome. Steryl-Sulfatase (EC 3.1.6.2), encoded by STS. PMID 2969800.
- H+ + NADPH + O2 + pregnenolone → 17alpha-hydroxypregnenolone + H2O + NADP+ in the cytosol. Steroid 17Alpha-Monooxygenase (EC 1.14.99.9), encoded by CYP17A1. PMID 10406467.
- 17alpha-hydroxypregnenolone + 2 H+ + 2 NADPH + O2 → acetaldehyde + dehydroepiandrosterone + 2 H2O + 2 NADP+ in the cytosol. 17Alpha-Hydroxypregnenolone Acetaldehyde-Lyase (EC 4.1.2.30), encoded by CYP17A1. PMID 10406467, 9536209.
- dehydroepiandrosterone + NAD+ → 5-androstene-3,17-dione + H+ + NADH in the cytosol. 3Beta-Hydroxy-Delta5-Steroid Dehydrogenase (EC 1.1.1.145), encoded by HSD3B1.
- 5-androstene-3,17-dione + H+ + NAD+ → 4-androstene-3,17-dione + NADH in the cytosol. Steroid Delta-Isomerase (EC 5.3.3.1), encoded by HSD3B1. PMID 2243100, 9536209.
- 4-androstene-3,17-dione + H+ + NADPH → NADP+ + testosterone in the cytosol. HMR_1973 (EC 1.1.1.62, 1.1.1.64), encoded by HSD17B7 or HSD17B12 or LOC100458219 or HSD17B2 or LOC100456666 or HSD17B11 or HSD17B8 or HSD17B3. PMID 2197970, 8547185, 8075637, 9536209, 10049998.
- H+ + NADPH + testosterone → 5-alpha-dihydrotestosterone + NADP+ in the cytosol. 3-Oxo-5Alpha-Steroid 4-Dehydrogenase (NADP+) (EC 1.3.1.22), encoded by SRD5A2 or SRD5A3 or ENSPPYG00000015333. PMID 2339109, 1944596, 9208814, 17986282, 9536209.
- 5-alpha-dihydrotestosterone + H+ + NADPH ⇌ 5alpha-androstane-3alpha,17beta-diol + NADP+ in the cytosol. HMR_1978 (EC 1.1.1.50), encoded by AKR1C4. PMID 11134149, 10487690.
- 5-alpha-dihydrotestosterone + NADH ⇌ androstenediol + H+ + NAD+ in the cytosol. HMR_2022 (EC 1.1.1.145), encoded by HSD3B1. PMID 11134149, 10487690.
- 4-androstene-3,17-dione + H+ + NADPH ⇌ 5alpha-androstane-3,17-dione + NADP+ in the cytosol. Delta4-3-Oxosteroid 5Beta-Reductase (EC 1.3.1.3, 1.3.99.6), encoded by AKR1D1.
- 5alpha-androstane-3,17-dione + H+ + NADH → androsterone + NAD+ in the cytosol. 3 (Or 17)Alpha-Hydroxysteroid Dehydrogenase (EC 1.1.1.209, 1.1.1.213, 1.1.1.50), encoded by AKR1C3 or AKR1C4.
- 5alpha-androstane-3,17-dione + H+ + NADPH → androsterone + NADP+ in the cytosol. 3 (Or 17)Alpha-Hydroxysteroid Dehydrogenase (EC 1.1.1.209, 1.1.1.213, 1.1.1.50), encoded by AKR1C3 or AKR1C4.
- dehydroepiandrosterone + PAPS → dehydroepiandrosterone sulfate + H+ + PAP in the cytosol. HMR_1969 (EC 2.8.2.4), encoded by SULT1E1. PMID 7589785, 10049998.
- 17alpha-hydroxypregnenolone + NADPH + O2 → acetate + dehydroepiandrosterone + H2O + NADP+ in the cytosol. HMR_1959 (EC 1.14.99.-), encoded by CYP17A1 or ENSPPYG00000003878. PMID 7578007, 10049998.
- 17alpha-hydroxypregnenolone + PAPS → 17alpha-hydroxypregnenolone sulfate + H+ + PAP in the cytosol. Alcohol Sulfotransferase (EC 2.8.2.2), encoded by SULT2B1. PMID 1606923, 10049998.
- 17alpha-hydroxypregnenolone sulfate + H2O → 17alpha-hydroxypregnenolone + H+ + sulfate in the cytosol. HMR_1963 (EC 3.1.6.2), encoded by STS. PMID 1606923, 10049998.
- 17alpha-hydroxypregnenolone + NAD+ → H+ + NADH + pregn-5-ene-3,20-dione-17-ol in the cytosol. 3Beta-Hydroxy-Delta5-Steroid Dehydrogenase (EC 1.1.1.145), encoded by HSD3B1. PMID 2243100, 2770297, 1944309, 12832414.
- pregn-5-ene-3,20-dione-17-ol → 17alpha-hydroxyprogesterone in the cytosol. Steroid Delta-Isomerase (EC 5.3.3.1), encoded by HSD3B1. PMID 2243100.
- PAPS + pregnenolone → H+ + PAP + pregnenolone sulfate in the cytosol. HMR_1952 (EC 2.8.2.2), encoded by SULT2B1.
- H2O + pregnenolone sulfate → H+ + pregnenolone + sulfate in the cytosol. HMR_1953 (EC 3.1.6.2), encoded by STS. PMID 10049998, 1606923.

Subsystem: Androgen metabolism